Organism: Vibrio aquimaris. Proteins placed by automatic annotation (unreviewed entries).

Other members. Genes: lspA (FIV01_02660, A0A5P9CI28)

Pathway: lipoprotein biosynthesis (signal peptide cleavage) (protein modification) in Vibrio aquimaris.
